Organism: Aspergillus hiratsukae. Proteins placed by automatic annotation (unreviewed entries).

Sub-pathway: protoheme from protoporphyrin-IX
Step 1 of 1: protoporphyrin ferrochelatase (EC 4.98.1.1). Genes: CNMCM5793_003595 (A0A8H6UIB4)
  heme b + 2 H(+) = protoporphyrin IX + Fe(2+) [RHEA:22584]

Pathway: protoheme biosynthesis (porphyrin-containing compound metabolism) in Aspergillus hiratsukae.
